Organism: Nocardioides zeae. Proteins placed by automatic annotation (unreviewed entries).

Sub-pathway: phenylpyruvate from prephenate
Step 1 of 1: prephenate dehydratase (EC 4.2.1.51). Genes: G3T38_19090 (A0A6P0HP37)
  prephenate + H(+) = 3-phenylpyruvate + CO2 + H2O [RHEA:21648]

Pathway: L-phenylalanine biosynthesis (amino-acid biosynthesis) in Nocardioides zeae.
